One subsystem of AGORA2 Cutibacterium acnes ERR2221340, a genome-scale metabolic model of Cutibacterium acnes ERR2221340, version 2.01: 16 reactions and 15 genes.

1. acetaldehyde dehydrogenase (acetylating), EC 1.2.1.10
   Acetaldehyde + Coenzyme A + Nicotinamide adenine dinucleotide <=> Acetyl-CoA + proton + Nicotinamide adenine dinucleotide - reduced  (cytosol)

2. Acetyl-CoA:carbon-dioxide ligase (ADP-forming), EC 6.4.1.2
   Acetyl-CoA + Carboxybiotin-carboxyl-carrier protein => Holocarboxylase (biotin covalent bound to Lys residue of apoC) + Malonyl-CoA  (cytosol)
   Genes: ERR2221340.contigs.RAST.CDS.70 and ERR2221340.contigs.RAST.CDS.70

3. Pyruvate-flavodoxin oxidoreductase (EC 1.2.7.-), EC 1.2.7.1
   Acetyl-CoA + Carbon dioxide + Reduced ferredoxin <=> Coenzyme A + Oxidized ferredoxin + proton + Pyruvate  (cytosol)
   Genes: ERR2221340.contigs.RAST.CDS.1293

4. D-Lactate Dehydrogenase, EC 1.1.1.28
   D-lactate + Nicotinamide adenine dinucleotide <=> proton + Nicotinamide adenine dinucleotide - reduced + Pyruvate  (cytosol)
   Genes: ERR2221340.contigs.RAST.CDS.1689

5. pyruvate formate lyase, EC 2.3.1.54
   Coenzyme A + Pyruvate => Acetyl-CoA + Formate  (cytosol)

6. phosphotransacetylase, EC 2.3.1.8
   Acetyl-CoA + hydrogenphosphate <=> Acetyl phosphate + Coenzyme A  (cytosol)

7. acetate kinase, EC 2.7.2.1
   Acetate + ATP <=> Acetyl phosphate + ADP  (cytosol)

8. pyruvate oxidase, EC 1.2.2.2
   Water + Pyruvate + Ubiquinone-8 => Acetate + Carbon dioxide + Ubiquinol-8  (cytosol)
   Genes: ERR2221340.contigs.RAST.CDS.177

9. 2-Oxogluterate synthase, EC 1.2.4.2, 1.8.1.4, 2.3.1.61
   Carbon dioxide + Nicotinamide adenine dinucleotide - reduced + Succinyl-CoA => 2-Oxoglutarate + Coenzyme A + Nicotinamide adenine dinucleotide  (cytosol)
   Genes: ERR2221340.contigs.RAST.CDS.1865 or ERR2221340.contigs.RAST.CDS.1865

10. alcohol dehydrogenase (glycerol), EC 1.1.1.1
   D-Glyceraldehyde + proton + Nicotinamide adenine dinucleotide - reduced <=> Glycerol + Nicotinamide adenine dinucleotide  (cytosol)
   Genes: ERR2221340.contigs.RAST.CDS.983 or ERR2221340.contigs.RAST.CDS.1143 or ERR2221340.contigs.RAST.CDS.1691 or ERR2221340.contigs.RAST.CDS.2056

11. Dihydroxyacetone phosphotransferase, EC 2.7.1.121
   glycerone + Phosphoenolpyruvate => Dihydroxyacetone phosphate + Pyruvate  (cytosol)
   Genes: ERR2221340.contigs.RAST.CDS.301 or ERR2221340.contigs.RAST.CDS.301 or ERR2221340.contigs.RAST.CDS.300 or ERR2221340.contigs.RAST.CDS.299

12. D-Lactate dehydrogenase irreversible, EC 1.1.2.4, 1.1.2.5
   2 Ferricytochrome c + D-lactate => 2 Ferrocytochrome C + 2 proton + Pyruvate  (cytosol)
   Genes: ERR2221340.contigs.RAST.CDS.1689

13. D-lactate dehydrogenase, EC 1.1.2.4
   D-lactate + Ubiquinone-8 => Pyruvate + Ubiquinol-8  (cytosol)
   Genes: ERR2221340.contigs.RAST.CDS.1689

14. L-Lactate dehydrogenase, irreversible
   2 Ferricytochrome c + L-lactate => 2 Ferrocytochrome C + 2 proton + Pyruvate  (cytosol)
   Genes: ERR2221340.contigs.RAST.CDS.305 or ERR2221340.contigs.RAST.CDS.1131 or ERR2221340.contigs.RAST.CDS.2244

15. L-Lactate dehydrogenase (ubiquinone), EC 1.1.2.3
   L-lactate + Ubiquinone-8 => Pyruvate + Ubiquinol-8  (cytosol)
   Genes: ERR2221340.contigs.RAST.CDS.2244 or ERR2221340.contigs.RAST.CDS.305 or ERR2221340.contigs.RAST.CDS.1131

16. L-Lactate dehydrogenase (menaquinone), EC 1.1.2.3
   L-lactate + Menaquinone 8 => Menaquinol 8 + Pyruvate  (cytosol)
   Genes: ERR2221340.contigs.RAST.CDS.305 or ERR2221340.contigs.RAST.CDS.1131 or ERR2221340.contigs.RAST.CDS.2244

Subsystem: Pyruvate metabolism